A KEGG organism pathway
Organism: Pseudomonas asgharzadehiana (Prokaryotes > Bacteria > other Gammaproteobacteria > Pseudomonas)
Genes are placed on KEGG's reference pathway by orthology. The organism may not use every step.

[Reaction sequence 1 (genes listed for only part of it)]
(1) L-Glutamate => 4-Aminobutanoate. Reaction R00261. No gene is listed for this step.
(2) 4-Aminobutanoate <=> Succinate semialdehyde. 4-Aminobutanoate + 2-Oxoglutarate <=> Succinate semialdehyde + L-Glutamate (R01648, EC 2.6.1.19). Catalysed by 4-aminobutyrate aminotransferase: KSS96_11590; 4-aminobutyrate aminotransferase / (S)-3-amino-2-methylpropionate transaminase / 5-aminovalerate transaminase: KSS96_06305; 5-aminovalerate/4-aminobutyrate aminotransferase: gabT (KSS96_01760).
(3) Succinate semialdehyde => Succinate. Succinate semialdehyde + NAD+ + H2O <=> Succinate + NADH + H+ (R00713, EC 1.2.1.16, 1.2.1.24). Catalysed by succinate-semialdehyde dehydrogenase / glutarate-semialdehyde dehydrogenase: gabD (KSS96_01755); succinate-semialdehyde dehydrogenase: KSS96_19405. Alternatively: Succinate semialdehyde + NADP+ + H2O <=> Succinate + NADPH + H+ (R00714, EC 1.2.1.16, 1.2.1.79). Catalysed by succinate-semialdehyde dehydrogenase / glutarate-semialdehyde dehydrogenase: gabD; succinate-semialdehyde dehydrogenase: KSS96_19405.

[Further reactions]
- L-Glutamate <=> Ammonia + 2-Oxoglutarate. L-Glutamate + NAD+ + H2O <=> 2-Oxoglutarate + Ammonia + NADH + H+ (R00243, EC 1.4.1.2). Catalysed by glutamate dehydrogenase: KSS96_13600.
- L-Glutamate <=> Ammonia + 2-Oxoglutarate. L-Glutamate + NADP+ + H2O <=> 2-Oxoglutarate + Ammonia + NADPH + H+ (R00248, EC 1.4.1.13, 1.4.1.4). Catalysed by glutamate dehydrogenase (NADP+): gdhA (KSS96_24630); glutamate synthase (NADPH) large chain: gltB (KSS96_03025); glutamate synthase (NADPH) small chain: KSS96_03030.
- L-Glutamine + 2-Oxoglutarate => L-Glutamate. 2 L-Glutamate + NADP+ <=> L-Glutamine + 2-Oxoglutarate + NADPH + H+ (R00114, EC 1.4.1.13). Catalysed by glutamate synthase (NADPH) large chain: gltB; glutamate synthase (NADPH) small chain: KSS96_03030.
- L-Glutamate => L-Glutamine. ATP + L-Glutamate + Ammonia <=> ADP + Orthophosphate + L-Glutamine (R00253, EC 6.3.1.2). Catalysed by glutamine synthetase: glnA (KSS96_02660), KSS96_08200, KSS96_10520, KSS96_27335, KSS96_27345.
- L-Glutamine => Ammonia + L-Glutamate. L-Glutamine + H2O <=> L-Glutamate + Ammonia (R00256, EC 3.5.1.2, 3.5.1.38, 6.3.5.5). Catalysed by glutaminase: glsB (KSS96_17250); carbamoyl-phosphate synthase large subunit: carB (KSS96_24420); carbamoyl-phosphate synthase small subunit: carA (KSS96_24425); glutamin-(asparagin-)ase: KSS96_19140.
- L-Glutamine => Carbamoyl phosphate. 2 ATP + L-Glutamine + HCO3- + H2O <=> 2 ADP + Orthophosphate + L-Glutamate + Carbamoyl phosphate (R00575, EC 6.3.5.5). Catalysed by carbamoyl-phosphate synthase large subunit: carB; carbamoyl-phosphate synthase small subunit: carA.
- 2-Oxoglutaramate => 2-Oxoglutarate. 2-Oxoglutaramate + H2O <=> 2-Oxoglutarate + Ammonia (R00269, EC 3.5.1.3). Catalysed by omega-amidase: KSS96_23465.
- L-Glutamine => D-Glucosamine 6-phosphate. L-Glutamine + D-Fructose 6-phosphate <=> L-Glutamate + D-Glucosamine 6-phosphate (R00768, EC 2.6.1.16). Catalysed by glutamine---fructose-6-phosphate transaminase (isomerizing): glmS (KSS96_00785), KSS96_23365.
- L-Glutamine => 5-Phosphoribosylamine. 5-Phosphoribosylamine + Diphosphate + L-Glutamate <=> L-Glutamine + 5-Phospho-alpha-D-ribose 1-diphosphate + H2O (R01072, EC 2.4.2.14). Catalysed by amidophosphoribosyltransferase: purF (KSS96_19250).
- (S)-1-Pyrroline-5-carboxylate <=> L-Glutamate. (S)-1-Pyrroline-5-carboxylate + NAD+ + 2 H2O <=> L-Glutamate + NADH + H+ (R00707, EC 1.2.1.88). Catalysed by RHH-type transcriptional regulator, proline utilization regulon repressor / proline dehydrogenase / delta 1-pyrroline-5-carboxylate dehydrogenase: putA (KSS96_03200).
- (S)-1-Pyrroline-5-carboxylate <=> L-Glutamate. (S)-1-Pyrroline-5-carboxylate + NADP+ + 2 H2O <=> L-Glutamate + NADPH + H+ (R00708, EC 1.2.1.88). Catalysed by RHH-type transcriptional regulator, proline utilization regulon repressor / proline dehydrogenase / delta 1-pyrroline-5-carboxylate dehydrogenase: putA.
- L-Alanine <=> Pyruvate. L-Alanine + 2-Oxoglutarate <=> Pyruvate + L-Glutamate (R00258, EC 2.6.1.2). Catalysed by alanine-synthesizing transaminase: KSS96_09135.
- 2-Oxosuccinamate => Oxaloacetate. 2-Oxosuccinamate + H2O <=> Oxaloacetate + Ammonia (R00348, EC 3.5.1.3). Catalysed by omega-amidase: KSS96_23465.
- L-Aspartate <=> Oxaloacetate. L-Aspartate + 2-Oxoglutarate <=> Oxaloacetate + L-Glutamate (R00355, EC 2.6.1.1). Catalysed by aspartate aminotransferase: KSS96_20620.
- L-Aspartate => Oxaloacetate. L-Aspartate + H2O + Oxygen <=> Oxaloacetate + Ammonia + Hydrogen peroxide (R00357, EC 1.4.3.16). Catalysed by L-aspartate oxidase: nadB (KSS96_08020).
- L-Asparagine => L-Aspartate. L-Asparagine + H2O <=> L-Aspartate + Ammonia (R00485, EC 3.5.1.1, 3.5.1.38). Catalysed by L-asparaginase: KSS96_00500; glutamin-(asparagin-)ase: KSS96_19140.
- L-Aspartate => Fumarate. L-Aspartate <=> Fumarate + Ammonia (R00490, EC 4.3.1.1). Catalysed by aspartate ammonia-lyase: aspA (KSS96_00490).
- L-Aspartate <=> L-Asparagine. ATP + L-Aspartate + L-Glutamine + H2O <=> AMP + Diphosphate + L-Asparagine + L-Glutamate (R00578, EC 6.3.5.4). Catalysed by asparagine synthase (glutamine-hydrolysing): KSS96_19955.
- L-Aspartate => N6-(1,2-Dicarboxyethyl)-AMP. GTP + IMP + L-Aspartate <=> GDP + Orthophosphate + N6-(1,2-Dicarboxyethyl)-AMP (R01135, EC 6.3.4.4). Catalysed by adenylosuccinate synthase: KSS96_03570.
- N6-(1,2-Dicarboxyethyl)-AMP => Fumarate. N6-(1,2-Dicarboxyethyl)-AMP <=> Fumarate + AMP (R01083, EC 4.3.2.2). Catalysed by adenylosuccinate lyase: purB (KSS96_17780).
- L-Aspartate => N-Carbamoyl-L-aspartate. Carbamoyl phosphate + L-Aspartate <=> Orthophosphate + N-Carbamoyl-L-aspartate (R01397, EC 2.1.3.2). Catalysed by aspartate carbamoyltransferase catalytic subunit: KSS96_26930.
- L-Aspartate => N-(L-Arginino)succinate. ATP + L-Citrulline + L-Aspartate <=> AMP + Diphosphate + N-(L-Arginino)succinate (R01954, EC 6.3.4.5). Catalysed by argininosuccinate synthase: KSS96_06440.
- N-(L-Arginino)succinate => Fumarate. N-(L-Arginino)succinate <=> Fumarate + L-Arginine (R01086, EC 4.3.2.1). Catalysed by argininosuccinate lyase: argH (KSS96_27760).

[Compounds on the reference map, across all species]
Ammonia; Pyruvate; L-Glutamate; 2-Oxoglutarate; Oxaloacetate; L-Alanine; Succinate; L-Aspartate; L-Glutamine; Fumarate; L-Asparagine; Citrate; Carbamoyl phosphate; Succinate semialdehyde; 4-Aminobutanoate; D-Glucosamine 6-phosphate; D-Aspartate; N-Carbamoyl-L-aspartate; 2-Oxoglutaramate; N-Acetyl-L-aspartate; 2-Oxosuccinamate; 5-Phosphoribosylamine; N-(L-Arginino)succinate; N6-(1,2-Dicarboxyethyl)-AMP; (S)-1-Pyrroline-5-carboxylate; N-Acetylaspartylglutamate; beta-Citryl-L-glutamate; N-Acetylaspartylglutamylglutamate

This pathway is Alanine, aspartate and glutamate metabolism - Pseudomonas asgharzadehiana.
KEGG pathway pasg00250
Class: Metabolism > Amino acid metabolism

[Related pathways]
- Glycolysis / Gluconeogenesis; Citrate cycle (TCA cycle); Arginine biosynthesis; Purine metabolism; Pyrimidine metabolism; Glycine, serine and threonine metabolism; Monobactam biosynthesis; Lysine biosynthesis; Arginine and proline metabolism; Histidine metabolism; beta-Alanine metabolism; Cyanoamino acid metabolism; D-Amino acid metabolism; Glutathione metabolism; Amino sugar and nucleotide sugar metabolism; Pyruvate metabolism; Glyoxylate and dicarboxylate metabolism; Butanoate metabolism; C5-Branched dibasic acid metabolism; Nicotinate and nicotinamide metabolism; Pantothenate and CoA biosynthesis; Porphyrin metabolism; Nitrogen metabolism
